# One carbon pool by folate - Nocardia wallacei
KEGG pathway nwl00670
Organism: Nocardia wallacei (Prokaryotes > Bacteria > Actinomycetota > Nocardia)
Derived from the reference map by orthology, which does not show that the pathway is active here.
Class: Metabolism > Metabolism of cofactors and vitamins

Methionine degradation (module M00035, complete in this genome):
Step 1: L-Methionine => S-Adenosyl-L-methionine. Orthophosphate + Diphosphate + S-Adenosyl-L-methionine <=> ATP + L-Methionine + H2O (R00177, EC 2.5.1.6). Catalysed by S-adenosylmethionine synthetase: metK (NWFMUON74_30300).
Step 2: S-Adenosyl-L-methionine => S-Adenosyl-L-homocysteine. S-Adenosyl-L-methionine + DNA cytosine <=> S-Adenosyl-L-homocysteine + 5-Methylcytosine in DNA (R04858, EC 2.1.1.37). Catalysed by DNA (cytosine-5)-methyltransferase 1: ydiP (NWFMUON74_01790), NWFMUON74_17690, NWFMUON74_20150, dcm (NWFMUON74_51620).
Step 3: S-Adenosyl-L-homocysteine => L-Homocysteine. S-Adenosyl-L-homocysteine + H2O <=> Adenosine + L-Homocysteine (R00192, EC 3.13.2.1). Catalysed by adenosylhomocysteinase: ahcY (NWFMUON74_13530).
Step 4: L-Serine + L-Homocysteine => L-Cystathionine. L-Serine + L-Homocysteine <=> L-Cystathionine + H2O (R01290, EC 4.2.1.22). Catalysed by cystathionine beta-synthase: NWFMUON74_10450, NWFMUON74_11010.

C1-unit interconversion, prokaryotes (module M00140, partly present):
Step 1: Tetrahydrofolate <=> 5,10-Methylenetetrahydrofolate. 5,10-Methylenetetrahydrofolate + Glycine + H2O <=> Tetrahydrofolate + L-Serine (R00945, EC 2.1.2.1). Catalysed by glycine hydroxymethyltransferase: glyA (NWFMUON74_11210), NWFMUON74_17500.
Step 2: 5,10-Methylenetetrahydrofolate <=> 5,10-Methenyltetrahydrofolate. 5,10-Methylenetetrahydrofolate + NADP+ <=> 5,10-Methenyltetrahydrofolate + NADPH (R01220, EC 1.5.1.5). Catalysed by methylenetetrahydrofolate dehydrogenase (NADP+) / methenyltetrahydrofolate cyclohydrolase: folD (NWFMUON74_31410).
Step 3: 5,10-Methenyltetrahydrofolate <=> 10-Formyltetrahydrofolate. 5,10-Methenyltetrahydrofolate + H2O <=> 10-Formyltetrahydrofolate + H+ (R01655, EC 3.5.4.9). Catalysed by methylenetetrahydrofolate dehydrogenase (NADP+) / methenyltetrahydrofolate cyclohydrolase: folD; methenyltetrahydrofolate cyclohydrolase: NWFMUON74_31450.
Step 4: 10-Formyltetrahydrofolate <=> Tetrahydrofolate. Reaction R00943. No gene is listed for this step.

Further reactions:
* 5-Methyltetrahydrofolate <=> Tetrahydrofolate. 5-Methyltetrahydrofolate + L-Homocysteine <=> Tetrahydrofolate + L-Methionine (R00946, EC 2.1.1.13). Catalysed by 5-methyltetrahydrofolate--homocysteine methyltransferase: metH (NWFMUON74_31660).
* Tetrahydrofolate <=> 5,10-Methylenetetrahydrofolate. [Protein]-S8-aminomethyldihydrolipoyllysine + Tetrahydrofolate <=> Dihydrolipoylprotein + 5,10-Methylenetetrahydrofolate + Ammonia (R04125, EC 2.1.2.10). Catalysed by glycine cleavage system T protein (aminomethyltransferase): gcvT (NWFMUON74_49400).
* 5,10-Methylenetetrahydrofolate <=> Dihydrofolate. dUMP + 5,10-Methylenetetrahydrofolate <=> Dihydrofolate + dTMP (R02101, EC 2.1.1.45). Catalysed by thymidylate synthase: thyA (NWFMUON74_63850).
* Dihydrofolate <=> Tetrahydrofolate. Tetrahydrofolate + NAD+ <=> Dihydrofolate + NADH + H+ (R00936, EC 1.5.1.3). Catalysed by dihydrofolate reductase: folA (NWFMUON74_15380), NWFMUON74_63860.
* Dihydrofolate <=> Tetrahydrofolate. Tetrahydrofolate + NADP+ <=> Dihydrofolate + NADPH + H+ (R00939, EC 1.5.1.3). Catalysed by dihydrofolate reductase: folA, NWFMUON74_63860.
* 5,10-Methylenetetrahydrofolate => 5-Methyltetrahydrofolate. 5-Methyltetrahydrofolate + NAD+ <=> 5,10-Methylenetetrahydrofolate + NADH + H+ (R07168, EC 1.5.1.54). Catalysed by methylenetetrahydrofolate reductase (NADH): NWFMUON74_48410.
* 5,10-Methenyltetrahydrofolate => Folinic acid. Folinic acid <=> 5,10-Methenyltetrahydrofolate + H2O (R02300, EC 2.1.2.10). Catalysed by glycine cleavage system T protein (aminomethyltransferase): gcvT.
* Folinic acid => 5,10-Methenyltetrahydrofolate. ATP + Folinic acid + H+ <=> ADP + Orthophosphate + 5,10-Methenyltetrahydrofolate (R02301, EC 6.3.3.2). Catalysed by 5-formyltetrahydrofolate cyclo-ligase: NWFMUON74_32740, NWFMUON74_63340.
* 5,10-Methenyltetrahydrofolate => Tetrahydrofolate. 5'-Phosphoribosylglycinamide + 5,10-Methenyltetrahydrofolate + H2O <=> 5'-Phosphoribosyl-N-formylglycinamide + Tetrahydrofolate (R04326, EC 2.1.2.2). Catalysed by phosphoribosylglycinamide formyltransferase 1: NWFMUON74_09570, purN (NWFMUON74_63610).
* 10-Formyltetrahydrofolate => Tetrahydrofolate. 10-Formyltetrahydrofolate + H2O <=> Formate + Tetrahydrofolate (R00944, EC 3.5.1.10). Catalysed by formyltetrahydrofolate deformylase: purU (NWFMUON74_66200).
* 10-Formyltetrahydrofolate <=> Tetrahydrofolate. 10-Formyltetrahydrofolate + 5'-Phosphoribosylglycinamide <=> Tetrahydrofolate + 5'-Phosphoribosyl-N-formylglycinamide (R04325, EC 2.1.2.2). Catalysed by phosphoribosylglycinamide formyltransferase 1: NWFMUON74_09570, purN.
* 10-Formyltetrahydrofolate <=> Tetrahydrofolate. 10-Formyltetrahydrofolate + 1-(5'-Phosphoribosyl)-5-amino-4-imidazolecarboxamide <=> Tetrahydrofolate + 1-(5'-Phosphoribosyl)-5-formamido-4-imidazolecarboxamide (R04560, EC 2.1.2.3). Catalysed by phosphoribosylaminoimidazolecarboxamide formyltransferase / IMP cyclohydrolase: purH (NWFMUON74_63600).
* Folate => Tetrahydrofolate. Tetrahydrofolate + 2 NAD+ <=> Folate + 2 NADH + 2 H+ (R00937, EC 1.5.1.3). Catalysed by dihydrofolate reductase: folA, NWFMUON74_63860.
* Folate => Tetrahydrofolate. Tetrahydrofolate + 2 NADP+ <=> Folate + 2 NADPH + 2 H+ (R00940, EC 1.5.1.3). Catalysed by dihydrofolate reductase: folA, NWFMUON74_63860.
* Folate <=> Dihydrofolate. Dihydrofolate + NAD+ <=> Folate + NADH + H+ (R02235, EC 1.5.1.3). Catalysed by dihydrofolate reductase: folA, NWFMUON74_63860.
* Folate <=> Dihydrofolate. Dihydrofolate + NADP+ <=> Folate + NADPH + H+ (R02236, EC 1.5.1.3). Catalysed by dihydrofolate reductase: folA, NWFMUON74_63860.

Other genes on the map:
* gcvP (NWFMUON74_42370): glycine dehydrogenase (decarboxylating) [K00281; EC 1.4.4.2]
* NWFMUON74_52540: dihydrolipoyl dehydrogenase [K00382; EC 1.8.1.4]
* NWFMUON74_66880: dihydrolipoyl dehydrogenase [K00382; EC 1.8.1.4]
* gcvH (NWFMUON74_42420): glycine cleavage system H protein [K02437]

Modules complete in this genome:
* Tetrahydrofolate biosynthesis, GTP => THF (M00126)
* Methionine degradation (M00035)
* Glycine cleavage system (M00621)
